A KEGG organism pathway
Organism: Planococcus rifietoensis (Prokaryotes > Bacteria > Bacilli > Planococcus)
Projected from a reference pathway through KEGG orthologs, so not all of it need apply to this organism.

Reaction sequence 1:
1. Pyruvate => (S)-2-Acetolactate. (S)-2-Acetolactate + CO2 <=> 2 Pyruvate (R00226, EC 2.2.1.6). Catalysed by acetolactate synthase I/II/III large subunit: AUC31_09685; acetolactate synthase I/III small subunit: AUC31_09680.
2. (S)-2-Acetolactate <=> 3-Hydroxy-3-methyl-2-oxobutanoic acid (R05071, EC 1.1.1.86). Catalysed by ketol-acid reductoisomerase: AUC31_09675.
3. 3-Hydroxy-3-methyl-2-oxobutanoic acid <=> (R)-2,3-Dihydroxy-3-methylbutanoate. (R)-2,3-Dihydroxy-3-methylbutanoate + NADP+ <=> 3-Hydroxy-3-methyl-2-oxobutanoic acid + NADPH + H+ (R04440, EC 1.1.1.86). Catalysed by ketol-acid reductoisomerase: AUC31_09675.
  Alternative to steps 2-3: (S)-2-Acetolactate => (R)-2,3-Dihydroxy-3-methylbutanoate. (R)-2,3-Dihydroxy-3-methylbutanoate + NADP+ <=> (S)-2-Acetolactate + NADPH + H+ (R04439, EC 1.1.1.86). Catalysed by ketol-acid reductoisomerase: AUC31_09675.
4. (R)-2,3-Dihydroxy-3-methylbutanoate => 3-Methyl-2-oxobutanoic acid. (R)-2,3-Dihydroxy-3-methylbutanoate <=> 3-Methyl-2-oxobutanoic acid + H2O (R04441, EC 4.2.1.9). Catalysed by dihydroxy-acid dehydratase: AUC31_05535.
5. 3-Methyl-2-oxobutanoic acid => L-Valine. L-Valine + 2-Oxoglutarate <=> 3-Methyl-2-oxobutanoic acid + L-Glutamate (R01214, EC 2.6.1.42). Catalysed by branched-chain amino acid aminotransferase: AUC31_09690, AUC31_10805.
6. New starting compound: 2-Oxobutanoate => (S)-2-Aceto-2-hydroxybutanoate. Pyruvate + 2-Oxobutanoate <=> (S)-2-Aceto-2-hydroxybutanoate + CO2 (R08648, EC 2.2.1.6). Catalysed by acetolactate synthase I/II/III large subunit: AUC31_09685; acetolactate synthase I/III small subunit: AUC31_09680.
7. (S)-2-Aceto-2-hydroxybutanoate <=> (R)-3-Hydroxy-3-methyl-2-oxopentanoate (R05069, EC 1.1.1.86). Catalysed by ketol-acid reductoisomerase: AUC31_09675.
8. (R)-3-Hydroxy-3-methyl-2-oxopentanoate <=> (R)-2,3-Dihydroxy-3-methylpentanoate. (R)-2,3-Dihydroxy-3-methylpentanoate + NADP+ <=> (R)-3-Hydroxy-3-methyl-2-oxopentanoate + NADPH + H+ (R05068, EC 1.1.1.86). Catalysed by ketol-acid reductoisomerase: AUC31_09675.
9. (R)-2,3-Dihydroxy-3-methylpentanoate => (S)-3-Methyl-2-oxopentanoic acid. (R)-2,3-Dihydroxy-3-methylpentanoate <=> (S)-3-Methyl-2-oxopentanoic acid + H2O (R05070, EC 4.2.1.9). Catalysed by dihydroxy-acid dehydratase: AUC31_05535.
10. (S)-3-Methyl-2-oxopentanoic acid => L-Isoleucine. L-Isoleucine + 2-Oxoglutarate <=> (S)-3-Methyl-2-oxopentanoic acid + L-Glutamate (R02199, EC 2.6.1.42). Catalysed by branched-chain amino acid aminotransferase: AUC31_09690, AUC31_10805.

Reaction sequence 2:
1. 3-Methyl-2-oxobutanoic acid + Acetyl-CoA => alpha-Isopropylmalate. alpha-Isopropylmalate + CoA <=> Acetyl-CoA + 3-Methyl-2-oxobutanoic acid + H2O (R01213, EC 2.3.3.13). Catalysed by 2-isopropylmalate synthase: AUC31_09670.
2. alpha-Isopropylmalate <=> (2R,3S)-3-Isopropylmalate. alpha-Isopropylmalate <=> 2-Isopropylmaleate + H2O (R03968, EC 4.2.1.33). Catalysed by 3-isopropylmalate/(R)-2-methylmalate dehydratase large subunit: AUC31_09660, AUC31_11130; 3-isopropylmalate/(R)-2-methylmalate dehydratase small subunit: AUC31_09655, AUC31_11135. Then: (2R,3S)-3-Isopropylmalate <=> 2-Isopropylmaleate + H2O (R04001, EC 4.2.1.33). Catalysed by 3-isopropylmalate/(R)-2-methylmalate dehydratase large subunit: AUC31_09660, AUC31_11130; 3-isopropylmalate/(R)-2-methylmalate dehydratase small subunit: AUC31_09655, AUC31_11135.
3. (2R,3S)-3-Isopropylmalate => 4-Methyl-2-oxopentanoate. (2R,3S)-3-Isopropylmalate + NAD+ <=> (2S)-2-Isopropyl-3-oxosuccinate + NADH + H+ (R04426, EC 1.1.1.85). Catalysed by 3-isopropylmalate dehydrogenase: AUC31_09665. Then: 4-Methyl-2-oxopentanoate + CO2 <=> (2S)-2-Isopropyl-3-oxosuccinate (R01652). Non-enzymatic.

Reaction sequence 3 (genes listed for only part of it):
1. Pyruvate => (R)-2-Methylmalate. Reaction R07399. No gene is listed for this step.
2. (R)-2-Methylmalate => 2-Methylmaleate. (R)-2-Methylmalate <=> 2-Methylmaleate + H2O (R03896, EC 4.2.1.35). Catalysed by 3-isopropylmalate/(R)-2-methylmalate dehydratase large subunit: AUC31_09660, AUC31_11130; 3-isopropylmalate/(R)-2-methylmalate dehydratase small subunit: AUC31_09655, AUC31_11135.
3. 2-Methylmaleate => D-erythro-3-Methylmalate. 2-Methylmaleate + H2O <=> D-erythro-3-Methylmalate (R03898, EC 4.2.1.35). Catalysed by 3-isopropylmalate/(R)-2-methylmalate dehydratase large subunit: AUC31_09660, AUC31_11130; 3-isopropylmalate/(R)-2-methylmalate dehydratase small subunit: AUC31_09655, AUC31_11135.
4. D-erythro-3-Methylmalate => 2-Oxobutanoate. 2-Oxobutanoate + CO2 + NADH + H+ <=> D-erythro-3-Methylmalate + NAD+ (R00994, EC 1.1.1.85). Catalysed by 3-isopropylmalate dehydrogenase: AUC31_09665.

Further reactions:
  L-Threonine => 2-Oxobutanoate. L-Threonine <=> 2-Oxobutanoate + Ammonia (R00996, EC 4.3.1.19). Catalysed by threonine dehydratase: AUC31_05875, AUC31_08460.
  3-Methyl-2-oxobutanoic acid => L-Valine. L-Valine + H2O + NAD+ <=> 3-Methyl-2-oxobutanoic acid + Ammonia + NADH + H+ (R01434, EC 1.4.1.9). Catalysed by leucine dehydrogenase: AUC31_02285.
  (S)-3-Methyl-2-oxopentanoic acid => L-Isoleucine. L-Isoleucine + NAD+ + H2O <=> (S)-3-Methyl-2-oxopentanoic acid + Ammonia + NADH + H+ (R02196, EC 1.4.1.9). Catalysed by leucine dehydrogenase: AUC31_02285.
  L-Leucine <=> 4-Methyl-2-oxopentanoate. L-Leucine + H2O + NAD+ <=> 4-Methyl-2-oxopentanoate + Ammonia + NADH + H+ (R01088, EC 1.4.1.9). Catalysed by leucine dehydrogenase: AUC31_02285.
  L-Leucine <=> 4-Methyl-2-oxopentanoate. L-Leucine + 2-Oxoglutarate <=> 4-Methyl-2-oxopentanoate + L-Glutamate (R01090, EC 2.6.1.42). Catalysed by branched-chain amino acid aminotransferase: AUC31_09690, AUC31_10805.

The pathway described above: Valine, leucine and isoleucine biosynthesis - Planococcus rifietoensis
KEGG pathway prt00290
Class: Metabolism > Amino acid metabolism

Modules complete in this genome:
  Valine/isoleucine biosynthesis, pyruvate => valine / 2-oxobutanoate => isoleucine (M00019)
  Isoleucine biosynthesis, threonine => 2-oxobutanoate => isoleucine (M00570)
  Leucine biosynthesis, 2-oxoisovalerate => 2-oxoisocaproate (M00432)
